Organism: Oryza brachyantha
Source: MapMan bin assignment (PLAZA 5.0)

Genes assigned to this bin (1):
- OB01G33030

MapMan bin: Coenzyme metabolism > tetrapyrrol biosynthesis > siroheme biosynthesis > uroporphyrinogen III methyltransferase
Identifier: 7.12.3.1
Parent bin: Coenzyme metabolism > tetrapyrrol biosynthesis > siroheme biosynthesis
